Photosynthesis > photophosphorylation > chlororespiration > NADH dehydrogenase-like (NDH) complex > membrane subcomplex M > component NdhG
Panicum hallii, MapMan bin assignment (PLAZA 5.0)

Identifier: 1.1.8.1.1.7
Parent bin: Photosynthesis > photophosphorylation > chlororespiration > NADH dehydrogenase-like (NDH) complex > membrane subcomplex M

Genes assigned to this bin (1):
- Pahal.3G033700
